A KEGG organism pathway
Organism: Mesorhizobium sp. WSM1497 (Prokaryotes > Bacteria > Alphaproteobacteria > Mesorhizobium)
Projected from a reference pathway through KEGG orthologs, so not all of it need apply to this organism.

Reaction sequence 1 (genes listed for only part of it):
Step 1: GTP => 2,5-Diamino-6-(5-phospho-D-ribosylamino)pyrimidin-4(3H)-one. GTP + 4 H2O <=> Formate + 2,5-Diamino-6-(5-phospho-D-ribosylamino)pyrimidin-4(3H)-one + 2 Orthophosphate (R00425, EC 3.5.4.25). Catalysed by 3,4-dihydroxy 2-butanone 4-phosphate synthase / GTP cyclohydrolase II: A9K65_027720.
Step 2: 2,5-Diamino-6-(5-phospho-D-ribosylamino)pyrimidin-4(3H)-one => 5-Amino-6-(5'-phosphoribosylamino)uracil. 2,5-Diamino-6-(5-phospho-D-ribosylamino)pyrimidin-4(3H)-one + H2O <=> 5-Amino-6-(5'-phosphoribosylamino)uracil + Ammonia (R03459, EC 3.5.4.26). Catalysed by diaminohydroxyphosphoribosylaminopyrimidine deaminase / 5-amino-6-(5-phosphoribosylamino)uracil reductase: A9K65_024715.
Step 3: 5-Amino-6-(5'-phosphoribosylamino)uracil => 5-Amino-6-(5'-phospho-D-ribitylamino)uracil. 5-Amino-6-(5'-phospho-D-ribitylamino)uracil + NADP+ <=> 5-Amino-6-(5'-phosphoribosylamino)uracil + NADPH + H+ (R03458, EC 1.1.1.193). Catalysed by diaminohydroxyphosphoribosylaminopyrimidine deaminase / 5-amino-6-(5-phosphoribosylamino)uracil reductase: A9K65_024715.
Step 4: 5-Amino-6-(5'-phospho-D-ribitylamino)uracil => 5-Amino-6-(1-D-ribitylamino)uracil. Reaction R07280. No gene is listed for this step.
Step 5: New starting compound: D-Ribulose 5-phosphate => L-3,4-Dihydroxybutan-2-one 4-phosphate. D-Ribulose 5-phosphate <=> L-3,4-Dihydroxybutan-2-one 4-phosphate + Formate (R07281, EC 4.1.99.12). Catalysed by 3,4-dihydroxy 2-butanone 4-phosphate synthase / GTP cyclohydrolase II: A9K65_027720.
Step 6: 5-Amino-6-(1-D-ribitylamino)uracil + L-3,4-Dihydroxybutan-2-one 4-phosphate => 6,7-Dimethyl-8-(D-ribityl)lumazine. 5-Amino-6-(1-D-ribitylamino)uracil + L-3,4-Dihydroxybutan-2-one 4-phosphate <=> 6,7-Dimethyl-8-(D-ribityl)lumazine + 2 H2O + Orthophosphate (R04457, EC 2.5.1.78). Catalysed by 6,7-dimethyl-8-ribityllumazine synthase: A9K65_024695, A9K65_028370.
Step 7: 6,7-Dimethyl-8-(D-ribityl)lumazine => Riboflavin. 2 6,7-Dimethyl-8-(D-ribityl)lumazine <=> Riboflavin + 5-Amino-6-(1-D-ribitylamino)uracil (R00066, EC 2.5.1.9). Catalysed by riboflavin synthase: A9K65_024710.
Step 8: Riboflavin => FMN. ATP + Riboflavin <=> ADP + FMN (R00549, EC 2.7.1.26). Catalysed by riboflavin kinase / FMN adenylyltransferase: A9K65_025320.
Step 9: FMN => FAD. ATP + FMN <=> Diphosphate + FAD (R00161, EC 2.7.7.2). Catalysed by riboflavin kinase / FMN adenylyltransferase: A9K65_025320.

Further reactions:
- FMN => Riboflavin. FMN + H2O <=> Riboflavin + Orthophosphate (R00548, EC 3.1.3.2). Catalysed by acid phosphatase (class A): A9K65_011305.
- FMN => Reduced FMN. Reduced FMN + NAD+ <=> FMN + NADH + H+ (R05705, EC 1.5.1.36). Catalysed by flavin-dependent trigonelline monooxygenase, reductase component: A9K65_034090.
- Reduced FMN => Dimethylbenzimidazole. Reduced FMN + Oxygen <=> Dimethylbenzimidazole + D-Erythrose 4-phosphate + H2O (R09083, EC 1.13.11.79). Catalysed by 5,6-dimethylbenzimidazole synthase: A9K65_027695.
- FMN => Reduced FMN. Reduced FMN + NADP+ <=> FMN + NADPH + H+ (R05706, EC 1.5.1.38). Catalysed by FMN reductase: A9K65_001410.
- FAD => FADH2. FADH2 + NAD+ <=> FAD + NADH + H+ (R09748, EC 1.5.1.36). Catalysed by flavin-dependent trigonelline monooxygenase, reductase component: A9K65_034090.

Compounds on the reference map, across all species:
FAD; GTP; FMN; D-Ribulose 5-phosphate; Dimethylallyl diphosphate; Riboflavin; Ribitol; Reduced riboflavin; 5-Amino-6-(5'-phosphoribosylamino)uracil; 2,5-Diamino-6-(5-phospho-D-ribosylamino)pyrimidin-4(3H)-one; FADH2; Prenol; Lumichrome; Reduced FMN; Dimethylbenzimidazole; 6,7-Dimethyl-8-(D-ribityl)lumazine; 5-Amino-6-(5'-phospho-D-ribitylamino)uracil; 5-Amino-6-(1-D-ribitylamino)uracil; 7-Hydroxy-6-methyl-8-ribityllumazine; L-3,4-Dihydroxybutan-2-one 4-phosphate; 2-Amino-5-formylamino-6-(5-phospho-D-ribosylamino)pyrimidin-4(3H)-one; 2,5-Diamino-6-(5-phospho-D-ribitylamino)pyrimidin-4(3H)-one; Dimethylallyl phosphate; Prenylated FMNH2

The pathway described above: Riboflavin metabolism - Mesorhizobium sp. WSM1497
KEGG pathway mesw00740
Class: Metabolism > Metabolism of cofactors and vitamins

Related pathways:
- Pentose phosphate pathway; Pentose and glucuronate interconversions; Purine metabolism; Porphyrin metabolism; Terpenoid backbone biosynthesis
